Organism: Pseudoduganella dura. Proteins placed by automatic annotation (unreviewed entries).

Sub-pathway: glycolate from 2-phosphoglycolate
Step 1 of 1: phosphoglycolate phosphatase (EC 3.1.3.18). Genes: GJV26_09970 (A0A6I3XHY7)
  2-phosphoglycolate + H2O = glycolate + phosphate [RHEA:14369]

Pathway: glycolate biosynthesis (organic acid metabolism) in Pseudoduganella dura.
